One subsystem of EMBL GEMs Herbiconiux solani NBRC 106740, a genome-scale metabolic model of Herbiconiux solani NBRC 106740: 4 reactions.
The model file names no subsystems; reactions are grouped by the subsystem or pathway that their identifiers have in BiGG, VMH, KEGG or MetaCyc, so a group may be only a fragment of its pathway.

- Undecaprenyl phosphate + UDPgalactose → UMP + Undecaprenyl-diphosphate-galactose in the cytosol. Galactosyltransferase LPS O antigen biosynthesis, no gene assigned.
- DTDP-L-rhamnose + Undecaprenyl-diphosphate-galactose → DTDP + H+ + Undecaprenyl-diphosphate-galactose-rhamnose in the cytosol. Rhamnosyl transferase LPS O antigen biosynthesis, no gene assigned.
- GDP-D-mannose + Undecaprenyl-diphosphate-galactose-rhamnose → GDP + H+ + Undecaprenyl-diphosphate-galactose-rhamnose-mannose in the cytosol. Mannosyl transferase LPS O antigen biosynthesis, no gene assigned.
- Undecaprenyl-diphosphate-galactose-rhamnose-mannose + CDP-abequose → CDP + H+ + Undecaprenyl diphosphate galactose-rhamnose-mannose-abequose in the cytosol. Abequosyl transferase LPS O antigen biosynthesis, no gene assigned.

Subsystem: Lipopolysaccharide Biosynthesis / Recycling